Organism: Homo sapiens

Components:
ECHDC3 (Enoyl-CoA hydratase domain-containing protein 3, mitochondrial, UniProt Q96DC8)
LDHAL6B (L-lactate dehydrogenase A-like 6B, UniProt Q9BYZ2)

hu.MAP: huMAP3_07221.1
Evidence: machine learning method evidence used in automatic assertion (ECO:0008004)

Complex: Predicted complex ECHDC3-LDHAL6B
Complex Portal accession: CPX-23227